Organism: Mesorhizobium hawassense. Proteins placed by automatic annotation (unreviewed entries).

Sub-pathway: heme O from protoheme
Step 1 of 1: heme o synthase (EC 2.5.1.141). Genes: ctaB (DPM33_02755, A0A330I1A7)
  heme b + (2E,6E)-farnesyl diphosphate + H2O = Fe(II)-heme o + diphosphate [RHEA:28070]

Pathway: heme O biosynthesis (porphyrin-containing compound metabolism) in Mesorhizobium hawassense.
